Tetrahydrofolate biosynthesis in Arsenicitalea aurantiaca

Class: Cofactor biosynthesis. Proteins placed by automatic annotation (unreviewed entries).

Sub-pathway: 2-amino-4-hydroxy-6-hydroxymethyl-7,8-dihydropteridine diphosphate from 7,8-dihydroneopterin triphosphate
Step 3 of 4: dihydroneopterin aldolase (EC 4.1.2.25). Genes: folB (EMQ25_07530, A0A433XG90)
  7,8-dihydroneopterin = 6-hydroxymethyl-7,8-dihydropterin + glycolaldehyde [RHEA:10540]

Sub-pathway: 7,8-dihydrofolate from 2-amino-4-hydroxy-6-hydroxymethyl-7,8-dihydropteridine diphosphate and 4-aminobenzoate
Step 1 of 2: dihydropteroate synthase (EC 2.5.1.15). Genes: folP (EMQ25_07525, A0A433XGJ8)
  (7,8-dihydropterin-6-yl)methyl diphosphate + 4-aminobenzoate = 7,8-dihydropteroate + diphosphate [RHEA:19949]
Step 2 of 2: tetrahydrofolate synthase (EC 6.3.2.17). Genes: EMQ25_13465 (A0A433X8D6)
  (6S)-5,6,7,8-tetrahydrofolyl-(gamma-L-Glu)(n) + L-glutamate + ATP = (6S)-5,6,7,8-tetrahydrofolyl-(gamma-L-Glu)(n+1) + ADP + phosphate + H(+) [RHEA:10580]

Sub-pathway: 5,6,7,8-tetrahydrofolate from 7,8-dihydrofolate
Step 1 of 1: dihydrofolate reductase (EC 1.5.1.3). Genes: EMQ25_04135 (A0A433XMU3)
  (6S)-5,6,7,8-tetrahydrofolate + NADP(+) = 7,8-dihydrofolate + NADPH + H(+) [RHEA:15009]

Not placed at a step:
Other members. Genes: folK (EMQ25_07535, A0A433XFT9)
